A KEGG organism pathway
Organism: Microbulbifer variabilis (Prokaryotes > Bacteria > other Gammaproteobacteria > Microbulbifer)
Genes are placed on KEGG's reference pathway by orthology. The organism may not use every step.
Only part of this genome's gene assignments is listed here.

Genes
ligA (MJO52_07615): NAD-dependent DNA ligase LigA [K01972; EC 6.5.1.2]
dnaB (MJO52_01570): replicative DNA helicase [K02314; EC 5.6.2.3]
dnaG (MJO52_02050): DNA primase [K02316; EC 2.7.7.101]
polA (MJO52_00300): DNA polymerase I [K02335; EC 2.7.7.7]
dnaE (MJO52_06190): DNA polymerase III subunit alpha [K02337; EC 2.7.7.7]
dnaN (MJO52_00010): DNA polymerase III subunit beta [K02338; EC 2.7.7.7]
MJO52_05145: DNA polymerase III subunit chi [K02339; EC 2.7.7.7]
holA (MJO52_16560): DNA polymerase III subunit delta [K02340; EC 2.7.7.7]
MJO52_11640: DNA polymerase III subunit delta' [K02341; EC 2.7.7.7]
dnaQ (MJO52_07865): DNA polymerase III subunit epsilon [K02342; EC 2.7.7.7]
dnaX (MJO52_04090): DNA polymerase III subunit gamma\/tau [K02343; EC 2.7.7.7]
ssb (MJO52_02720): single-strand DNA-binding protein [K03111]
rnhA (MJO52_07860): ribonuclease HI [K03469; EC 3.1.26.4]
rnhB (MJO52_14865): ribonuclease HII [K03470; EC 3.1.26.4]

The pathway described above: DNA replication - Microbulbifer variabilis
KEGG pathway mvb03030
Class: Genetic Information Processing > Replication and repair
